Target: Ctdsp1
Organism: Mus musculus (translated from human by orthology)
Identifier: P58466
Protein name: Carboxy-terminal domain RNA polymerase II polypeptide A small phosphatase 1

Regulation collected from pathway and interaction resources:
Gtf2f1 (General transcription factor IIF subunit 1) activates Ctdsp1 [HPRD, SPIKE, Wang; PMID 12721286, 16189514]
Ar (Androgen receptor) regulates transcription of Ctdsp1 [HTRIdb; PMID 20610535]
Binding partners, no direction known: Cdca3 [HINT, HPRD, HuRI, IntAct, SPIKE; PMID 27880917, 33961781, 16189514, 25416956, 31515488, 32296183]; Ldb1 [HPRD, SPIKE; PMID 14743429, 16713569]; Mbp [HINT, HPRD, HuRI, IntAct, SPIKE; PMID 33961781, 14743429, 25416956, 31515488, 32296183, 16713569]; Snai1 [HINT, HPRD; PMID 19004823, 32973332]